Organism: Solanum tuberosum
Source: MapMan bin assignment (Mercator4 v7, UniTato)

1 (4):
Soltu.DM.07G027060, Soltu.DM.12G025770, Soltu.DM.10G001180, Soltu.DM.02G022850

Subgroup 2 (2):
Soltu.DM.08G005960, Soltu.DM.09G024390

MapMan bin: 4 > 4 > 2
Identifier: 4.4.2
Parent bin: 4 > 4
Child terms with annotated genes: 4 > 4 > 2 > 1 (4); 4 > 4 > 2 > 2 (2)
